5-phospho-alpha-D-ribose 1-diphosphate biosynthesis in Zoogloea dura

Class: Metabolic intermediate biosynthesis. Proteins placed by automatic annotation (unreviewed entries).

Sub-pathway: 5-phospho-alpha-D-ribose 1-diphosphate from D-ribose 5-phosphate (route I)
Step 1 of 1: ribose-phosphate diphosphokinase (EC 2.7.6.1). Genes: prs (HHL15_23445, A0A848GE73)
  D-ribose 5-phosphate + ATP = 5-phospho-alpha-D-ribose 1-diphosphate + AMP + H(+) [RHEA:15609]
